Sobic.006G065800 targets
Sorghum bicolor, PlantRegMap

Method: promoter motif matches that lie in conserved elements or pass the FunTFBS conservation filter

Targets with a functional binding site (FunTFBS) (6):
Sobic.001G451400 Sobic.001G535100 Sobic.003G332800 Sobic.003G368000 Sobic.008G134300 Sobic.010G216000

Targets with a motif in a conserved element (34):
Sobic.007G019300, Sobic.001G424900, Sobic.001G260550, Sobic.001G411400, Sobic.001G018350, Sobic.001G241100, Sobic.003G333600, Sobic.005G059400, Sobic.001G069000, Sobic.001G382600, Sobic.001G068901, Sobic.009G179300, Sobic.010G176900, Sobic.005G143400, Sobic.008G072300, Sobic.002G362600, Sobic.003G325000, Sobic.009G088800, Sobic.001G138000, Sobic.009G011050, Sobic.001G422900, Sobic.003G378100, Sobic.006G154600, Sobic.009G148500, Sobic.003G445800,
Sobic.003G034700, Sobic.003G032900, Sobic.004G050000, Sobic.004G060300, Sobic.001G231200, Sobic.010G056200, Sobic.006G092100, Sobic.007G095500, Sobic.008G048300
